EMBL GEMs Bacillus dakarensis Marseille P3515: Exchange and demand reactions
Organism: Bacillus dakarensis Marseille P3515
187 reactions.

Boundary reactions, extracellular space, both ways: D-Glucose; H2O; 2',3'-Cyclic AMP; 2',3'-Cyclic CMP; 2',3'-Cyclic GMP; 2',3'-Cyclic UMP; 2-Dehydro-D-gluconate; H+; 2-Phosphoglycolate; L-Leucine; 3'-AMP; 3'-cmp; 3'-GMP; 3-Methylbutanoic acid; L-alanine-D-glutamate-meso-2,6-diaminoheptanedioate; 3'-UMP; 4-Hydroxybenzaldehyde; 4-Hydroxy-benzyl alcohol; 4-Hydroxybenzoate; L-Alanine; Chloride; L-Arabinose; L Arabinitol; 4-Aminobutanoate; Acetoacetate; Acetaldehyde; Acetate; Choline; Phosphate; Riboflavin; Adenosine; Ammonium; 2-Oxoglutarate; L-Malate; D-Alanyl-D-alanine; D-Alanine; L-Glutamine; Glycine; L-Serine; L-Threonine; L-Arginine; Cys-Gly; Maltotriose; N-Acetyl-D-glucosamine(anhydrous)N-Acetylmuramic acid; D Arabinose; Fe3+; Arbutin; L-Lysine; L-Phenylalanine; Potassium; L-Proline; Beta-Alanine; Cellobiose; Methanol; Alpha Methyl D glucoside; Beta Methylglucoside; R R 2 3 Butanediol; Butanesulfonate; Butyrate (n-C4:0); Benzyl alcohol; Benzoate; Calcium; 1,5-Diaminopentane; Catechol; Choline sulfate; Citrate; Magnesium; Mn2+; Co2+; Zinc; Succinate; Formate; Oxalate; CO2; P-Cresol; L-Carnitine; Cytosine; Crotonobetaine; Cu2+; O2; L-Glutamate; Cytidine; Diacetyl; Decanoate (n-C10:0); Deoxycytidine; Dodecanoate (n-C12:0); Dihydroxyacetone; D-Lactate; Deoxyribose; D-Serine; D-Galacturonate; Hexadecanoate (n-C16:0); Hexadecenoate (n-C16:1); Octadecanoate (n-C18:0); Tetradecanoate (n-C14:0); Ethanolamine; Ethanol; H2; Fe2+; D-Fructose; Fumarate; Sn-Glycero-3-phosphoethanolamine; D-Galactose; L-Galactonate; D-Galactarate; Galactitol; Reduced glutathione; D-Gluconate; D-Glucuronate; Glycerol 3-phosphate; Glycine betaine; Glycolate; Glycerol; Guanosine; Oxidized glutathione; Hydrogen peroxide; Guanine; Hydrogen sulfide; Protoheme; Hexanesulfonate; L-Histidine; Hydroquinone; Hypoxanthine; Taurine; L-Isoleucine; Lactose; L-Lactate; D-Malate; Maltoheptaose; Two linked disacharide pentapeptide murein units (uncrosslinked, middle of chain); Two disacharide linked murein units, pentapeptide crosslinked tetrapeptide (A2pm->D-ala) (middle of chain); Two disacharide linked murein units, pentapeptide corsslinked tripeptide (A2pm->A2pm) (middle of chain); Three linked disacharide pentapeptide murein units (uncrosslinked, middle of chain); Three disacharide linked murein units (pentapeptide crosslinked tetrapeptide (A2pm->D-ala) tetrapeptide corsslinked tetrapeptide (A2pm->D-ala)) (middle of chain); Two disacharide linked murein units, tetrapeptide corsslinked tetrapeptide (A2pm->D-ala) (middle of chain); Three disacharide linked murein units (tetrapeptide crosslinked tetrapeptide (A2pm->D-ala) & tetrapeptide corsslinked tetrapeptide (A2pm->D-ala)) (middle of chain); Two linked disacharide pentapeptide and tetrapeptide murein units (uncrosslinked, middle of chain); Two linked disacharide tetrapeptide murein units (uncrosslinked, middle of chain); Two linked disacharide tetrapeptide and tripeptide murein units (uncrosslinked, middle of chain); Two linked disacharide pentapeptide and tripeptide murein units (uncrosslinked, middle of chain); Melibiose; L-Methionine; L Methionine S oxide; L methionine R oxide; Molybdate; Undecaprenyl-diphospho-N-acetylmuramoyl-(N-acetylglucosamine)-L-ala-D-glu-meso-2,6-diaminopimeloyl-D-ala-D-ala; Undecaprenyl diphosphate; Methanesulfonate; Nitrite; Nitrate.

Boundary reactions, extracellular space, both ways: Nitric oxide; Uridine; Octanoate (n-C8:0); Phenylacetic acid; Phthiocerol dimycocerosate A (Mtb); (R)-Pantothenate; Propionate (n-C3:0); L-Prolinylglycine; Putrescine; Pullulan (n=1200 repeat units, alpha-1,4 and alph-1,6 bounds); Pyridoxine; Pyruvate; Sulfate; Urate; L-Tryptophan; L-Tyrosine; L-Valine; Spermidine; D-Ribose; D-Sorbitol; Sulfite; Sulfur; Sulfoacetate; L-tartrate; Thymidine; Toluene; Thiosulfate; Tetradecenoate (n-C14:1); Undecaprenyl phosphate; Uracil; Xanthine; D-Xylose.

Boundary reactions, cytosol, leaves the system: 5'-deoxyribose; Bis-molybdopterin guanine dinucleotide; 4-hydroxy-5-methyl-3(2H)-furanone; Lipoate (protein bound); Siroheme.